Lipopolysaccharide biosynthesis in Luteibacter rhizovicinus

Class: Bacterial outer membrane biogenesis. Proteins placed by automatic annotation (unreviewed entries).

Member: 3-deoxy-8-phosphooctulonate synthase (EC 2.5.1.55). Genes: kdsA (EC912_101335, A0A4R3YW16)
  D-arabinose 5-phosphate + phosphoenolpyruvate + H2O = 3-deoxy-alpha-D-manno-2-octulosonate-8-phosphate + phosphate [RHEA:14053]
Member: Kdo2-lipid IVA acyltransferase (EC 2.3.1.241). Genes: lpxL (EC912_108145, A0A4R3YJ51)
  an alpha-Kdo-(2->4)-alpha-Kdo-(2->6)-lipid IVA + a fatty acyl-[ACP] = an alpha-Kdo-(2->4)-alpha-Kdo-(2->6)-(acyl)-lipid IVA + holo-[ACP] [RHEA:69396]
